MapMan bin: Protein homeostasis > ubiquitin-proteasome system > ubiquitin-fold protein deconjugation > ubiquitin deconjugation > UBP deubiquitinase activities > deubiquitinase (UBP26)
Species: Lactuca sativa
Database: MapMan bin assignment (PLAZA 5.0)
Identifier: 19.2.3.1.1.11
Parent bin: Protein homeostasis > ubiquitin-proteasome system > ubiquitin-fold protein deconjugation > ubiquitin deconjugation > UBP deubiquitinase activities

Genes assigned to this bin (1):
- Lsat_1_v5_gn_5_59280
